One subsystem of Gut microbiome atlas model msp_0572, a genome-scale metabolic model of Lachnospira sp. 2789STDY5834967 / Clostridiales bacterium KLE1615 & 41 12 two minus (metagenomic species pangenome msp_0572): 11 reactions.
The model file names no subsystems; reactions are grouped by the subsystem or pathway that their identifiers have in BiGG, VMH, KEGG or MetaCyc, so a group may be only a fragment of its pathway.

reaction | equation | compartment | EC | gene rule | PMID
GTP 7,8-8,9-dihydrolase | H2O + GTP -> Formamidopyrimidine nucleoside triphosphate | cytosol | 3.5.4.16 | - | -
Formamidopyrimidine nucleoside triphosphate 7,8-8,9-dihydrolase | H2O + Formamidopyrimidine nucleoside triphosphate <-> Formate + H+ + 2,5-Diaminopyrimidine nucleoside triphosphate | cytosol | 3.5.4.16 | - | -
GTP 7,8-8,9-dihydrolase | 2,5-Diaminopyrimidine nucleoside triphosphate <-> 2,5-Diamino-6-(5'-triphosphoryl-3',4'-trihydroxy-2'-oxopentyl)- amino-4-oxopyrimidine | cytosol | 3.5.4.16, 6.-.-.- | - | -
2-Amino-4-hydroxy-6-(erythro-1,2,3-trihydroxypropyl) | 2,5-Diamino-6-(5'-triphosphoryl-3',4'-trihydroxy-2'-oxopentyl)- amino-4-oxopyrimidine -> H2O + 7,8-Dihydroneopterin 3'-triphosphate | cytosol | 3.5.4.16 | - | -
2-Amino-4-hydroxy-6-(erythro-1,2,3-trihydroxypropyl) | 3 H2O + 7,8-Dihydroneopterin 3'-triphosphate -> 3 Phosphate + 3 H+ + Dihydroneopterin | cytosol | 3.1.3.1 | - | -
2-Amino-4-hydroxy-6-(D-erythro-1,2,3-trihydroxypropyl)-7,8- | Dihydroneopterin <-> Glycolaldehyde + 6-hydroxymethyl dihydropterin | cytosol | 4.1.2.25 | - | -
2-Amino-4-hydroxy-6-hydroxymethyl-7,8-dihydropteridine:4- | ABEE + 6-hydroxymethyl dihydropterin -> H2O + Dihydropteroate | cytosol | 2.5.1.15 | - | -
7,8-dihydropteroate:L-glutamate ligase (ADP-forming) | ATP + L-Glutamate + Dihydropteroate -> ADP + Phosphate + H+ + Dihydrofolate | cytosol | 6.3.2.12, 6.3.2.17 | - | -
ATP:2-amino-4-hydroxy-6-hydroxymethyl-7,8-dihydropteridine | ATP + 6-hydroxymethyl dihydropterin -> AMP + 2-Amino-4-hydroxy-6-hydroxymethyl-7-8-dihydropteridinediphosphate | cytosol | 2.7.6.3 | - | -
2-Amino-4-hydroxy-6-hydroxymethyl-7,8-dihydropteridine- | ABEE + 2-Amino-4-hydroxy-6-hydroxymethyl-7-8-dihydropteridinediphosphate -> PPi + Dihydropteroate | cytosol | 2.5.1.15 | - | -
Tetrahydrofolate:L-glutamate gamma-ligase (ADP-forming) | ATP + L-Glutamate + Tetrahydrofolate -> ADP + Phosphate + H+ + THF-L-glutamate | cytosol | 6.3.2.17 | - | -

Subsystem: Folate biosynthesis